# Protein biosynthesis > organelle machinery > plastidial ribosome biogenesis > large ribosomal subunit proteome > component bL28c

Organism: Cucumis sativus
Source: MapMan bin assignment (MapMan store resource 536)

Genes assigned to this bin (1):
- csav3_3g011880

Identifier: 17.6.2.2.24
Parent bin: Protein biosynthesis > organelle machinery > plastidial ribosome biogenesis > large ribosomal subunit proteome
